A KEGG organism pathway
Organism: Hyphomonadaceae bacterium UKL13-1 (Prokaryotes > Bacteria > Alphaproteobacteria > unclassified Hyphomonadaceae)
Derived from the reference map by orthology, which does not show that the pathway is active here.

Reactions
- UDP-N-acetyl-alpha-D-glucosamine => UDP-N-acetyl-3-(1-carboxyvinyl)-D-glucosamine. Phosphoenolpyruvate + UDP-N-acetyl-alpha-D-glucosamine <=> UDP-N-acetyl-3-(1-carboxyvinyl)-D-glucosamine + Orthophosphate (R00660, EC 2.5.1.7). Catalysed by UDP-N-acetylglucosamine 1-carboxyvinyltransferase: AEM38_03260.
- UDP-N-acetyl-3-(1-carboxyvinyl)-D-glucosamine => UDP-N-acetylmuramate. UDP-N-acetylmuramate + NAD+ <=> UDP-N-acetyl-3-(1-carboxyvinyl)-D-glucosamine + NADH + H+ (R03191, EC 1.3.1.98). Catalysed by UDP-N-acetylmuramate dehydrogenase: AEM38_04880.
- UDP-N-acetylmuramate => UDP-N-acetylmuramoyl-L-alanine. ATP + UDP-N-acetylmuramate + L-Alanine <=> ADP + Orthophosphate + UDP-N-acetylmuramoyl-L-alanine (R03193, EC 6.3.2.8). Catalysed by UDP-N-acetylmuramate--alanine ligase: murC (AEM38_02055).
- UDP-N-acetylmuramoyl-L-alanine => UDP-N-acetylmuramoyl-L-alanyl-D-glutamate. ATP + UDP-N-acetylmuramoyl-L-alanine + D-Glutamate <=> ADP + Orthophosphate + UDP-N-acetylmuramoyl-L-alanyl-D-glutamate (R02783, EC 6.3.2.9). Catalysed by UDP-N-acetylmuramoylalanine--D-glutamate ligase: murD (AEM38_02035).
- UDP-N-acetylmuramoyl-L-alanyl-gamma-D-glutamyl-L-lysine + D-Alanyl-D-alanine => UDPMurNAc(oyl-L-Ala-D-gamma-Glu-L-Lys-D-Ala-D-Ala). ATP + UDP-N-acetylmuramoyl-L-alanyl-gamma-D-glutamyl-L-lysine + D-Alanyl-D-alanine <=> ADP + Orthophosphate + UDPMurNAc(oyl-L-Ala-D-gamma-Glu-L-Lys-D-Ala-D-Ala) (R04573, EC 6.3.2.10). Catalysed by UDP-N-acetylmuramoyl-tripeptide--D-alanyl-D-alanine ligase: AEM38_02025.
- UDPMurNAc(oyl-L-Ala-D-gamma-Glu-L-Lys-D-Ala-D-Ala) + di-trans,poly-cis-Undecaprenyl phosphate => MurAc(oyl-L-Ala-D-gamma-Glu-L-Lys-D-Ala-D-Ala)-diphospho-undecaprenol. UDPMurNAc(oyl-L-Ala-D-gamma-Glu-L-Lys-D-Ala-D-Ala) + di-trans,poly-cis-Undecaprenyl phosphate <=> UMP + MurAc(oyl-L-Ala-D-gamma-Glu-L-Lys-D-Ala-D-Ala)-diphospho-undecaprenol (R05629, EC 2.7.8.13). Catalysed by phospho-N-acetylmuramoyl-pentapeptide-transferase: mraY (AEM38_02030).
- MurAc(oyl-L-Ala-D-gamma-Glu-L-Lys-D-Ala-D-Ala)-diphospho-undecaprenol => Undecaprenyl-diphospho-N-acetylmuramoyl-(N-acetylglucosamine)-L-alanyl-gamma-D-glutamyl-L-lysyl-D-alanyl-D-alanine. MurAc(oyl-L-Ala-D-gamma-Glu-L-Lys-D-Ala-D-Ala)-diphospho-undecaprenol + UDP-N-acetyl-alpha-D-glucosamine <=> Undecaprenyl-diphospho-N-acetylmuramoyl-(N-acetylglucosamine)-L-alanyl-gamma-D-glutamyl-L-lysyl-D-alanyl-D-alanine + UDP (R05662, EC 2.4.1.227). Catalysed by UDP-N-acetylglucosamine--N-acetylmuramyl-(pentapeptide) pyrophosphoryl-undecaprenol N-acetylglucosamine transferase: AEM38_02045.
- UDP-N-acetylmuramoyl-L-alanyl-D-glutamate => UDP-N-acetylmuramoyl-L-alanyl-gamma-D-glutamyl-meso-2,6-diaminopimelate. ATP + UDP-N-acetylmuramoyl-L-alanyl-D-glutamate + meso-2,6-Diaminoheptanedioate <=> ADP + Orthophosphate + UDP-N-acetylmuramoyl-L-alanyl-gamma-D-glutamyl-meso-2,6-diaminopimelate (R02788, EC 6.3.2.13). Catalysed by UDP-N-acetylmuramoyl-L-alanyl-D-glutamate--2,6-diaminopimelate ligase: AEM38_02020.
- UDP-N-acetylmuramoyl-L-alanyl-gamma-D-glutamyl-meso-2,6-diaminopimelate + D-Alanyl-D-alanine => UDP-N-acetylmuramoyl-L-alanyl-D-glutamyl-6-carboxy-L-lysyl-D-alanyl-D-alanine. ATP + UDP-N-acetylmuramoyl-L-alanyl-gamma-D-glutamyl-meso-2,6-diaminopimelate + D-Alanyl-D-alanine <=> ADP + Orthophosphate + UDP-N-acetylmuramoyl-L-alanyl-D-glutamyl-6-carboxy-L-lysyl-D-alanyl-D-alanine (R04617, EC 6.3.2.10). Catalysed by UDP-N-acetylmuramoyl-tripeptide--D-alanyl-D-alanine ligase: AEM38_02025.
- UDP-N-acetylmuramoyl-L-alanyl-D-glutamyl-6-carboxy-L-lysyl-D-alanyl-D-alanine + di-trans,poly-cis-Undecaprenyl phosphate => Undecaprenyl-diphospho-N-acetylmuramoyl-L-alanyl-D-glutamyl-meso-2,6-diaminopimeloyl-D-alanyl-D-alanine. UDP-N-acetylmuramoyl-L-alanyl-D-glutamyl-6-carboxy-L-lysyl-D-alanyl-D-alanine + di-trans,poly-cis-Undecaprenyl phosphate <=> UMP + Undecaprenyl-diphospho-N-acetylmuramoyl-L-alanyl-D-glutamyl-meso-2,6-diaminopimeloyl-D-alanyl-D-alanine (R05630, EC 2.7.8.13). Catalysed by phospho-N-acetylmuramoyl-pentapeptide-transferase: mraY.
- Undecaprenyl-diphospho-N-acetylmuramoyl-L-alanyl-D-glutamyl-meso-2,6-diaminopimeloyl-D-alanyl-D-alanine => Undecaprenyl-diphospho-N-acetylmuramoyl-(N-acetylglucosamine)-L-alanyl-D-glutamyl-meso-2,6-diaminopimeloyl-D-alanyl-D-alanine. Undecaprenyl-diphospho-N-acetylmuramoyl-L-alanyl-D-glutamyl-meso-2,6-diaminopimeloyl-D-alanyl-D-alanine + UDP-N-acetyl-alpha-D-glucosamine <=> Undecaprenyl-diphospho-N-acetylmuramoyl-(N-acetylglucosamine)-L-alanyl-D-glutamyl-meso-2,6-diaminopimeloyl-D-alanyl-D-alanine + UDP (R05032, EC 2.4.1.227). Catalysed by UDP-N-acetylglucosamine--N-acetylmuramyl-(pentapeptide) pyrophosphoryl-undecaprenol N-acetylglucosamine transferase: AEM38_02045.
- UDP-N-acetyl-3-(1-carboxyvinyl)-D-glucosamine => UDP-N-acetylmuramate. UDP-N-acetylmuramate + NADP+ <=> UDP-N-acetyl-3-(1-carboxyvinyl)-D-glucosamine + NADPH + H+ (R03192, EC 1.3.1.98). Catalysed by UDP-N-acetylmuramate dehydrogenase: AEM38_04880.
- D-Alanine <=> D-Alanyl-D-alanine. ATP + 2 D-Alanine <=> ADP + Orthophosphate + D-Alanyl-D-alanine (R01150, EC 6.3.2.4). Catalysed by D-alanine-D-alanine ligase: AEM38_04865.
- trans,trans-Farnesyl diphosphate => di-trans,poly-cis-Undecaprenyl diphosphate. trans,trans-Farnesyl diphosphate + 8 Isopentenyl diphosphate <=> di-trans,poly-cis-Undecaprenyl diphosphate + 8 Diphosphate (R06447, EC 2.5.1.31). Catalysed by undecaprenyl diphosphate synthase: AEM38_08875.
- di-trans,poly-cis-Undecaprenyl diphosphate => di-trans,poly-cis-Undecaprenyl phosphate. di-trans,poly-cis-Undecaprenyl diphosphate + H2O <=> di-trans,poly-cis-Undecaprenyl phosphate + Orthophosphate (R05627, EC 3.6.1.27). Catalysed by undecaprenyl-diphosphatase: AEM38_16075.

Other genes on the map
- AEM38_02230: peptidoglycan transglycosylase [K03814; EC 2.4.99.28]
- AEM38_05380: hypothetical protein [K05515; EC 3.4.16.4]
- AEM38_02015: hypothetical protein [K03587; EC 3.4.16.4]

The pathway described above: Peptidoglycan biosynthesis - Hyphomonadaceae bacterium UKL13-1
KEGG pathway hbc00550
Class: Metabolism > Glycan biosynthesis and metabolism
